Tetrahydrofolate interconversion in Paenibacillus terrae

Class: One-carbon metabolism. Proteins placed by automatic annotation (unreviewed entries).

Member: glycine hydroxymethyltransferase (EC 2.1.2.1). Genes: glyA (QD47_11265, A0A0D7X2G4)
  (6R)-5,10-methylene-5,6,7,8-tetrahydrofolate + glycine + H2O = (6S)-5,6,7,8-tetrahydrofolate + L-serine [RHEA:15481]
Member: formate--tetrahydrofolate ligase (EC 6.3.4.3). Genes: fhs (QD47_03285, A0A0D7XAH0)
  (6S)-5,6,7,8-tetrahydrofolate + formate + ATP = (6R)-10-formyltetrahydrofolate + ADP + phosphate [RHEA:20221]
Member: methylenetetrahydrofolate dehydrogenase (NADP(+)) (EC 1.5.1.5); methenyltetrahydrofolate cyclohydrolase (EC 3.5.4.9). Genes: folD (QD47_19205, A0A0D7WZ88)
  (6R)-5,10-methylene-5,6,7,8-tetrahydrofolate + NADP(+) = (6R)-5,10-methenyltetrahydrofolate + NADPH [RHEA:22812]
  (6R)-5,10-methenyltetrahydrofolate + H2O = (6R)-10-formyltetrahydrofolate + H(+) [RHEA:23700]
Member: methenyltetrahydrofolate cyclohydrolase (EC 3.5.4.9); methylenetetrahydrofolate dehydrogenase (NADP(+)) (EC 1.5.1.5). Genes: folD (QD47_13530, A0A0D7X533)
  (6R)-5,10-methenyltetrahydrofolate + H2O = (6R)-10-formyltetrahydrofolate + H(+) [RHEA:23700]
  (6R)-5,10-methylene-5,6,7,8-tetrahydrofolate + NADP(+) = (6R)-5,10-methenyltetrahydrofolate + NADPH [RHEA:22812]
Other members. Genes: QD47_27420 (A0A0D7WXV0)
